IMP biosynthesis via de novo pathway in Actinomyces johnsonii F0542

Class: Purine metabolism. Proteins placed by automatic annotation (unreviewed entries).

Sub-pathway: IMP from 5-formamido-1-(5-phospho-D-ribosyl)imidazole-4-carboxamide
Step 1 of 1: IMP cyclohydrolase (EC 3.5.4.10); phosphoribosylaminoimidazolecarboxamide formyltransferase (EC 2.1.2.3). Genes: purH (HMPREF1979_01969, U1QLL0)
  IMP + H2O = 5-formamido-1-(5-phospho-D-ribosyl)imidazole-4-carboxamide [RHEA:18445]
  (6R)-10-formyltetrahydrofolate + 5-amino-1-(5-phospho-beta-D-ribosyl)imidazole-4-carboxamide = 5-formamido-1-(5-phospho-D-ribosyl)imidazole-4-carboxamide + (6S)-5,6,7,8-tetrahydrofolate [RHEA:22192]

Sub-pathway: N(1)-(5-phospho-D-ribosyl)glycinamide from 5-phospho-alpha-D-ribose 1-diphosphate
Step 1 of 2: amidophosphoribosyltransferase (EC 2.4.2.14). Genes: purF (HMPREF1979_02066, U1RTH4)
  5-phospho-beta-D-ribosylamine + L-glutamate + diphosphate = 5-phospho-alpha-D-ribose 1-diphosphate + L-glutamine + H2O [RHEA:14905]
Step 2 of 2: phosphoribosylamine--glycine ligase (EC 6.3.4.13). Genes: purD (HMPREF1979_02674, U1QKJ6)
  5-phospho-beta-D-ribosylamine + glycine + ATP = N(1)-(5-phospho-beta-D-ribosyl)glycinamide + ADP + phosphate + H(+) [RHEA:17453]

Sub-pathway: N(2)-formyl-N(1)-(5-phospho-D-ribosyl)glycinamide from N(1)-(5-phospho-D-ribosyl)glycinamide (formate route)
Step 1 of 1: phosphoribosylglycinamide formyltransferase 2 (EC 6.3.1.21). Genes: purT (HMPREF1979_01100, U1RYD2)
  N(1)-(5-phospho-beta-D-ribosyl)glycinamide + formate + ATP = N(2)-formyl-N(1)-(5-phospho-beta-D-ribosyl)glycinamide + ADP + phosphate + H(+) [RHEA:24829]

Sub-pathway: 5-amino-1-(5-phospho-D-ribosyl)imidazole from N(2)-formyl-N(1)-(5-phospho-D-ribosyl)glycinamide
Step 1 of 2: phosphoribosylformylglycinamidine synthase (EC 6.3.5.3). Genes: purS (HMPREF1979_02403, U1Q3T8)
  N(2)-formyl-N(1)-(5-phospho-beta-D-ribosyl)glycinamide + L-glutamine + ATP + H2O = 2-formamido-N(1)-(5-O-phospho-beta-D-ribosyl)acetamidine + L-glutamate + ADP + phosphate + H(+) [RHEA:17129]
Step 1 of 2: phosphoribosylformylglycinamidine synthase (EC 6.3.5.3); glutaminase (EC 3.5.1.2). Genes: purQ (HMPREF1979_02402, U1QLD5)
  N(2)-formyl-N(1)-(5-phospho-beta-D-ribosyl)glycinamide + L-glutamine + ATP + H2O = 2-formamido-N(1)-(5-O-phospho-beta-D-ribosyl)acetamidine + L-glutamate + ADP + phosphate + H(+) [RHEA:17129]
  L-glutamine + H2O = L-glutamate + NH4(+) [RHEA:15889]
Step 2 of 2: phosphoribosylformylglycinamidine cyclo-ligase (EC 6.3.3.1). Genes: purM (HMPREF1979_02065, U1RWZ7)
  2-formamido-N(1)-(5-O-phospho-beta-D-ribosyl)acetamidine + ATP = 5-amino-1-(5-phospho-beta-D-ribosyl)imidazole + ADP + phosphate + H(+) [RHEA:23032]

Sub-pathway: 5-amino-1-(5-phospho-D-ribosyl)imidazole-4-carboxylate from 5-amino-1-(5-phospho-D-ribosyl)imidazole (N5-CAIR route)
Step 1 of 2: 5-(carboxyamino)imidazole ribonucleotide synthase (EC 6.3.4.18). Genes: purK (HMPREF1979_02734, U1RRJ5)
  5-amino-1-(5-phospho-beta-D-ribosyl)imidazole + hydrogencarbonate + ATP = 5-carboxyamino-1-(5-phospho-D-ribosyl)imidazole + ADP + phosphate + 2 H(+) [RHEA:19317]
Step 2 of 2: 5-(carboxyamino)imidazole ribonucleotide mutase (EC 5.4.99.18). Genes: purE (HMPREF1979_02733, U1RV00)
  5-carboxyamino-1-(5-phospho-D-ribosyl)imidazole + H(+) = 5-amino-1-(5-phospho-D-ribosyl)imidazole-4-carboxylate [RHEA:13193]

Sub-pathway: 5-amino-1-(5-phospho-D-ribosyl)imidazole-4-carboxamide from 5-amino-1-(5-phospho-D-ribosyl)imidazole-4-carboxylate
Step 1 of 2: phosphoribosylaminoimidazolesuccinocarboxamide synthase (EC 6.3.2.6). Genes: purC (HMPREF1979_02675, U1Q309)
  5-amino-1-(5-phospho-D-ribosyl)imidazole-4-carboxylate + L-aspartate + ATP = (2S)-2-[5-amino-1-(5-phospho-beta-D-ribosyl)imidazole-4-carboxamido]succinate + ADP + phosphate + 2 H(+) [RHEA:22628]

Sub-pathway: formate from 10-formyl-5,6,7,8-tetrahydrofolate
Step 1 of 1: formyltetrahydrofolate deformylase (EC 3.5.1.10). Genes: purU (HMPREF1979_03263, U1RMQ9)
  (6R)-10-formyltetrahydrofolate + H2O = (6S)-5,6,7,8-tetrahydrofolate + formate + H(+) [RHEA:19833]
